Naphthalene degradation - Providencia rettgeri
KEGG pathway prg00626
Organism: Providencia rettgeri (Prokaryotes > Bacteria > Enterobacteria > Providencia)
The steps and any description are KEGG's general ones. This genome's genes are matched to them by orthology.
Class: Metabolism > Xenobiotics biodegradation and metabolism

## Reactions
  1-Hydroxymethylnaphthalene => 1-Naphthaldehyde. 1-Hydroxymethylnaphthalene + NAD+ <=> 1-Naphthaldehyde + NADH + H+ (R06917, EC 1.1.1.1). Catalysed by S-(hydroxymethyl)glutathione dehydrogenase / alcohol dehydrogenase: RB151_029190, frmA (RB151_029740); acetaldehyde dehydrogenase / alcohol dehydrogenase: adhE_1 (RB151_023650), adhE_2 (RB151_023660).
  (2-Naphthyl)methanol => 2-Naphthaldehyde. (2-Naphthyl)methanol + NAD+ <=> 2-Naphthaldehyde + NADH + H+ (R06927, EC 1.1.1.1). Catalysed by S-(hydroxymethyl)glutathione dehydrogenase / alcohol dehydrogenase: RB151_029190, frmA; acetaldehyde dehydrogenase / alcohol dehydrogenase: adhE_1, adhE_2.

## Compounds on the reference map, across all species
Catechol; Succinyl-CoA; 2,5-Dihydroxybenzoate; Salicylate; Naphthalene; (2-Naphthyl)methanol; 2,3-Dihydroxytoluene; Naphthalene-1,2-diol; 1-Hydroxy-2-naphthoate; cis-1,2-Dihydronaphthalene-1,2-diol; Salicylaldehyde; trans-o-Hydroxybenzylidenepyruvate; 2-Hydroxychromene-2-carboxylate; 4-Methylcatechol; 1-Methylnaphthalene; cis-1,2-Dihydroxy-1,2-dihydro-8-methylnaphthalene; 1,2-Dihydroxy-8-methylnaphthalene; 2-Hydroxy-8-methylchromene-2-carboxylate; 2-Hydroxy-3-methylbenzalpyruvate; 3-Methylsalicylaldehyde; 3-Methylsalicylate; 1-Hydroxymethylnaphthalene; 1-Naphthaldehyde; 1-Naphthoic acid; cis-1,2-Dihydroxy-1,2-dihydro-8-carboxynaphthalene; 1,2-Dihydroxy-8-carboxynaphthalene; 2-Carboxy-2-hydroxy-8-carboxychromene; 2-Hydroxy-3-carboxybenzalpyruvate; 3-Formylsalicylic acid; 2-Hydroxyisophthalic acid; 2-Methylnaphthalene; 2-Naphthaldehyde; 4-Formylsalicylic acid; 2-Naphthoic acid; cis-1,2-Dihydroxy-1,2-dihydro-7-methylnaphthalene; 4-Methylsalicylate; cis-1,2-Dihydroxy-1,2-dihydro-7-hydroxymethylnaphthalene; 1,2-Dihydroxy-7-hydroxymethylnaphthalene; 2-Hydroxy-7-hydroxymethylchromene-2-carboxylate; 2-Hydroxy-4-hydroxymethylbenzalpyruvate; 4-Hydroxymethylsalicylaldehyde; 4-Hydroxymethylsalicylate; 4-Hydroxymethylcatechol; 5,6,7,8-Tetrahydro-2-naphthoic acid; cis-2-Carboxycyclohexyl-acetic acid; Decahydro-2-naphthoic acid; Tetralin; 2-Naphtylmethylsuccinic acid; Naphthyl-2-methyl-succinyl-CoA; Naphthyl-2-methylene-succinyl-CoA; Naphthyl-2-hydroxymethyl-succinyl CoA; Naphthyl-2-oxomethyl-succinyl-CoA; 2-Naphthoyl-CoA; 1,6-Naphthalenedisulfonic acid; 2,6-Naphthalenedisulfonic acid; 1,2-Dihydroxynaphthalene-6-sulfonate; (Z)-4-(2-Hydroxy-5-sulfonatophenyl)-2-oxo-3-butenoate; 5-Sulfosalicylate; 1-Naphthalenesulfonic acid; 2-Naphthalenesulfonic acid

## Related pathways
  Tyrosine metabolism; Benzoate degradation
